Organism: Paenibacillus baekrokdamisoli. Proteins placed by automatic annotation (unreviewed entries).

Sub-pathway: acetyl-CoA from myo-inositol
Step 5 of 7: 5-dehydro-2-deoxygluconokinase (EC 2.7.1.92). Genes: iolC_1 (Back11_51080, A0A3G9JFK8), iolC_2 (Back11_57790, A0A3G9JNJ3)
  5-dehydro-2-deoxy-D-gluconate + ATP = 6-phospho-5-dehydro-2-deoxy-D-gluconate + ADP + H(+) [RHEA:13497]
Step 7 of 7: methylmalonate-semialdehyde dehydrogenase (CoA acylating) (EC 1.2.1.27). Genes: iolA2_2 (Back11_57800, A0A3G9J7V2)
  2-methyl-3-oxopropanoate + NAD(+) + CoA + H2O = propanoyl-CoA + hydrogencarbonate + NADH + H(+) [RHEA:20804]
  3-oxopropanoate + NAD(+) + CoA + H2O = hydrogencarbonate + acetyl-CoA + NADH + H(+) [RHEA:76615]
Step 7 of 7: methylmalonate-semialdehyde dehydrogenase (CoA acylating) (EC 1.2.1.27). Genes: iolA2_1 (Back11_51090, A0A3G9JLJ0)
  3-oxopropanoate + NAD(+) + CoA + H2O = hydrogencarbonate + acetyl-CoA + NADH + H(+) [RHEA:76615]
  2-methyl-3-oxopropanoate + NAD(+) + CoA + H2O = propanoyl-CoA + hydrogencarbonate + NADH + H(+) [RHEA:20804]

Pathway: myo-inositol degradation into acetyl-CoA (polyol metabolism) in Paenibacillus baekrokdamisoli.
